Organism: Primorskyibacter sedentarius. Proteins placed by automatic annotation (unreviewed entries).

Sub-pathway: (S)-dihydroorotate from bicarbonate
Step 1 of 3: carbamoyl-phosphate synthase (glutamine-hydrolyzing) (EC 6.3.5.5); glutaminase (EC 3.5.1.2). Genes: carA (EDD52_109155, A0A4R3JAN4)
  hydrogencarbonate + L-glutamine + 2 ATP + H2O = carbamoyl phosphate + L-glutamate + 2 ADP + phosphate + 2 H(+) [RHEA:18633]
  L-glutamine + H2O = L-glutamate + NH4(+) [RHEA:15889]
Step 1 of 3: carbamoyl-phosphate synthase (glutamine-hydrolyzing) (EC 6.3.5.5); carbamoyl-phosphate synthase (ammonia) (EC 6.3.4.16). Genes: carB (EDD52_110166, A0A4V2UNG5)
  hydrogencarbonate + L-glutamine + 2 ATP + H2O = carbamoyl phosphate + L-glutamate + 2 ADP + phosphate + 2 H(+) [RHEA:18633]
  hydrogencarbonate + NH4(+) + 2 ATP = carbamoyl phosphate + 2 ADP + phosphate + 2 H(+) [RHEA:18029]
Step 2 of 3: aspartate carbamoyltransferase (EC 2.1.3.2). Genes: pyrB (EDD52_101590, A0A4R3JQP6)
  carbamoyl phosphate + L-aspartate = N-carbamoyl-L-aspartate + phosphate + H(+) [RHEA:20013]
Step 3 of 3: dihydroorotase (EC 3.5.2.3). Genes: pyrC (EDD52_101480, A0A4R3JM81)
  (S)-dihydroorotate + H2O = N-carbamoyl-L-aspartate + H(+) [RHEA:24296]

Sub-pathway: orotate from (S)-dihydroorotate (quinone route)
Step 1 of 1: dihydroorotate dehydrogenase (quinone) (EC 1.3.5.2). Genes: EDD52_101507 (A0A4R3JM13)
  (S)-dihydroorotate + a quinone = orotate + a quinol [RHEA:30187]

Sub-pathway: UMP from orotate
Step 1 of 2: orotate phosphoribosyltransferase (EC 2.4.2.10). Genes: pyrE (EDD52_101481, A0A4R3JP62)
  orotidine 5'-phosphate + diphosphate = orotate + 5-phospho-alpha-D-ribose 1-diphosphate [RHEA:10380]
Step 2 of 2: orotidine-5'-phosphate decarboxylase (EC 4.1.1.23). Genes: pyrF (EDD52_1028, A0A4R3JIZ3)
  orotidine 5'-phosphate + H(+) = UMP + CO2 [RHEA:11596]

Pathway: UMP biosynthesis via de novo pathway (pyrimidine metabolism) in Primorskyibacter sedentarius.
